Organism: Mus musculus (translated from human by orthology)

Regulation collected from pathway and interaction resources:
- Ar (Androgen receptor) regulates transcription of [this gene product] [HTRIdb; PMID 20610535]
- Binding partners, no direction known: Eno2 [HPRD, SPIKE; PMID 16169070]

Target: St3gal2
Identifier: Q11204
Protein name: CMP-N-acetylneuraminate-beta-galactosamide-alpha-2,3-sialyltransferase 2